Pathway: Glycosaminoglycan degradation - Fusarium venenatum
KEGG pathway fvn00531
Organism: Fusarium venenatum (Eukaryotes > Fungi > Ascomycetes > Sordariomycetes)
The steps and any description are KEGG's general ones. This genome's genes are matched to them by orthology.
Class: Metabolism > Glycan biosynthesis and metabolism

[Reactions]
  (GlcA)2 (GlcN)1 (GlcNAc)1 (S)3 => (GlcA)2 (GlcN)1 (GlcNAc)1 (S)2. G13036 + H2O <=> G13037 + Sulfate (R07814, EC 3.10.1.1). Catalysed by N-sulfoglucosamine sulfohydrolase: FVRRES_04526.
  (GlcA)2 (GlcNAc)1 (S)1 => (GlcA)1 (GlcNAc)1 (S)1. G13040 + H2O <=> G09660 + D-Glucuronate (R07818, EC 3.2.1.31). Catalysed by beta-glucuronidase: FVRRES_12417.
  (Gal)1 (GlcNAc)2 (S)1 => (Gal)1 (GlcNAc)1 (S)1. G13074 + H2O <=> G01391 + N-Acetyl-D-glucosamine (R07809, EC 3.2.1.52). Catalysed by hexosaminidase: FVRRES_01573, FVRRES_04283, FVRRES_10340.
  (Gal)1 (GlcNAc)2 (S)2 => (Gal)1 (GlcNAc)1 (S)1. G13073 + H2O <=> G01391 + N-Acetyl-D-glucosamine 6-sulfate (R07810, EC 3.2.1.52). Catalysed by hexosaminidase: FVRRES_01573, FVRRES_04283, FVRRES_10340.
  (GlcA)2 (GlcNAc)2 => (GlcA)1 (GlcNAc)2. G00526 + H2O <=> G00711 + D-Glucuronate (R10830, EC 3.2.1.31). Catalysed by beta-glucuronidase: FVRRES_12417.
  (GlcA)1 (GlcNAc)2 <=> (GlcA)1 (GlcNAc)1. G00711 + H2O <=> G10008 + N-Acetyl-D-glucosamine (R10831, EC 3.2.1.52). Catalysed by beta-N-acetylhexosaminidase: FVRRES_04994.
